Alanine and Aspartate Metabolism in Marinobacter daepoensis DSM 16072
Subsystem of EMBL GEMs Marinobacter daepoensis DSM 16072, a genome-scale metabolic model of Marinobacter daepoensis DSM 16072. It holds 8 reactions and 11 genes.
The model file names no subsystems; reactions are grouped by the subsystem or pathway that their identifiers have in BiGG, VMH, KEGG or MetaCyc, so a group may be only a fragment of its pathway.

1. Alanine racemase (ALAR), EC 5.1.1.1
   L-Alanine ⇌ D-Alanine  (cytosol)
   Genes: WP_029653013.1

2. D-Amino acid dehydrogenase (DAAD), EC 1.4.99.1
   D-Alanine + FAD + H2O → FADH2 + Ammonium + Pyruvate  (cytosol)
   Genes: WP_029652708.1

3. L-alanine transaminase (ALATA_L), EC 2.6.1.2
   2-Oxoglutarate + L-Alanine ⇌ L-Glutamate + Pyruvate  (cytosol)
   Genes: WP_029653153.1 or WP_029653854.1

4. Aspartate transaminase (ASPTA), EC 2.6.1.1
   2-Oxoglutarate + L-Aspartate ⇌ L-Glutamate + Oxaloacetate  (cytosol)
   Genes: WP_029653153.1 or WP_029653752.1 or WP_029653854.1 or WP_029655480.1 or WP_029655517.1

5. Aspartate semialdehyde dehydrogenase  irreversible (ASADi), EC 1.2.1.11
   4-Phospho-L-aspartate + H+ + NADPH → L-Aspartate 4-semialdehyde + NADP+ + Phosphate  (cytosol)
   Genes: WP_029653374.1

6. L-asparaginase (ASNN), EC 3.5.1.38
   L-Asparagine + H2O → L-Aspartate + Ammonium  (cytosol)
   Genes: WP_029654615.1

7. Asparagine synthase (glutamine-hydrolysing) (ASNS1), EC 6.3.5.4
   L-Aspartate + ATP + L-Glutamine + H2O → AMP + L-Asparagine + L-Glutamate + H+ + Diphosphate  (cytosol)
   Genes: WP_029653308.1

8. L-aspartate oxidase (ASPO1), EC 1.4.3.2
   L-Aspartate + H2O + O2 → Hydrogen peroxide + Ammonium + Oxaloacetate  (cytosol)
   Genes: WP_029653112.1

Genes: WP_029653013.1, WP_029653153.1, WP_029653854.1, WP_029653374.1, WP_029654615.1, WP_029653308.1, WP_029653112.1, WP_029653752.1, WP_029655480.1, WP_029655517.1, WP_029652708.1